D-glycero-D-manno-heptose 7-phosphate biosynthesis in Pseudomonas kuykendallii

Class: Carbohydrate biosynthesis. Proteins placed by automatic annotation (unreviewed entries).

Sub-pathway: D-glycero-alpha-D-manno-heptose 7-phosphate and D-glycero-beta-D-manno-heptose 7-phosphate from sedoheptulose 7-phosphate
Step 1 of 1: D-sedoheptulose-7-phosphate isomerase (EC 5.3.1.28). Genes: gmhA (SAMN05216287_4208, A0A1H3FY00), gmhA (SAMN05216287_1697, A0A2W5CUZ0)
  2 D-sedoheptulose 7-phosphate = D-glycero-alpha-D-manno-heptose 7-phosphate + D-glycero-beta-D-manno-heptose 7-phosphate [RHEA:27489]
